Pathway: Protein processing in endoplasmic reticulum - Alkalitalea saponilacus
KEGG pathway asx04141
Organism: Alkalitalea saponilacus (Prokaryotes > Bacteria > Bacteroidota > Alkalitalea)
The steps and any description are KEGG's general ones. This genome's genes are matched to them by orthology.
Only part of this genome's gene assignments is listed here.
Class: Genetic Information Processing > Folding, sorting and degradation

Genes:
- CDL62_14485: molecular chaperone HtpG [K04079]
- CDL62_11785: heat-shock protein [K13993]
